Organism: Chelonoidis abingdonii. Proteins placed by automatic annotation (unreviewed entries).

Sub-pathway: selenocysteinyl-tRNA(Sec) from L-seryl-tRNA(Sec) (archaeal/eukaryal route)
Step 2 of 2: O-phospho-L-seryl-tRNA(Sec):L-selenocysteinyl-tRNA synthase (EC 2.9.1.2). Genes: SEPSECS (A0A8C0G4W1)
  O-phospho-L-seryl-tRNA(Sec) + selenophosphate + H2O = L-selenocysteinyl-tRNA(Sec) + 2 phosphate [RHEA:25041]

Pathway: selenocysteinyl-tRNA(Sec) biosynthesis (aminoacyl-trna biosynthesis) in Chelonoidis abingdonii.
